Photosynthesis > photophosphorylation > photosystem II > PS-II complex > reaction center complex > component D1/PsbA
Zostera marina, MapMan bin assignment (PLAZA 5.0)

Identifier: 1.1.1.2.1.1
Parent bin: Photosynthesis > photophosphorylation > photosystem II > PS-II complex > reaction center complex

Genes assigned to this bin (1):
- Zosma70g00260
